Path2Models BMID000000141280: Fatty acid degradation
Organism: Shewanella putrefaciens (strain CN-32 / ATCC BAA-453)
33 reactions and 28 genes.
The model assigns no subsystems; reactions are grouped by the KEGG pathway of their KEGG reaction, so a group may be only a fragment of its pathway. Arrows are two-way because the pipeline did not curate directions.

reaction | equation | compartment | EC | gene rule | PMID
Palmitoyl-CoA:oxygen 2-oxidoreductase | H(+) + palmitoyl-CoA + FAD <=> H(+) + FADH2 + (E)-hexadec-2-enoyl-CoA | intracellular | 1.3.3.6, 1.3.8.7, 1.3.8.8, 1.3.8.9, 1.3.99.-, 1.3.99.13, 1.3.99.3 | Sputcn32_1791 | -
(S)-3-Hydroxyhexadecanoyl-CoA hydro-lyase | H2O + (E)-hexadec-2-enoyl-CoA <=> (S)-3-hydroxypalmitoyl-CoA | intracellular | 4.2.1.17, 4.2.1.74 | Sputcn32_0013 or Sputcn32_2459 | -
(S)-3-Hydroxyhexadecanoyl-CoA:NAD+ oxidoreductase | H(+) + NADH(2-) + 3-oxopalmitoyl-CoA(4-) <=> NAD(+) + (S)-3-hydroxypalmitoyl-CoA | intracellular | 1.1.1.211, 1.1.1.35 | Sputcn32_0013 or Sputcn32_2459 | -
(S)-3-Hydroxybutanoyl-CoA:NAD+ oxidoreductase | H(+) + NADH(2-) + acetoacetyl-CoA(4-) <=> (S)-3-hydroxybutanoyl-CoA(4-) + NAD(+) | intracellular | 1.1.1.157, 1.1.1.211, 1.1.1.35 | Sputcn32_0013 or Sputcn32_2459 | -
(S)-3-Hydroxybutanoyl-CoA hydro-lyase | H2O + crotonoyl-CoA(4-) <=> (S)-3-hydroxybutanoyl-CoA(4-) | intracellular | 4.2.1.-, 4.2.1.116, 4.2.1.17, 4.2.1.55 | Sputcn32_0013 or Sputcn32_2459 or MetaCyc_GHAP_779_MONOMER or MetaCyc_GHAP_1425_MONOMER or MetaCyc_GHAP_1761_MONOMER | -
(S)-3-Hydroxybutanoyl-CoA 3-epimerase | (R)-3-hydroxybutanoyl-CoA(4-) <=> (S)-3-hydroxybutanoyl-CoA(4-) | intracellular | 5.1.2.3 | Sputcn32_0013 or Sputcn32_2459 or MetaCyc_GHAP_2526_MONOMER | -
(S)-hydroxyhexanoyl-CoA:NAD+ oxidoreductase | H(+) + NADH(2-) + 3-oxohexanoyl-CoA <=> (S)-3-hydroxyhexanoyl-CoA + NAD(+) | intracellular | 1.1.1.211, 1.1.1.35 | Sputcn32_0013 or Sputcn32_2459 | -
(S)-Hydroxyhexanoyl-CoA hydro-lyase | H2O + trans-hex-2-enoyl-CoA <=> (S)-3-hydroxyhexanoyl-CoA | intracellular | 4.2.1.-, 4.2.1.17, 4.2.1.74 | Sputcn32_0013 or Sputcn32_2459 | -
(S)-hydroxyoctanoyl-CoA:NAD+ oxidoreductase | H(+) + NADH(2-) + 3-oxooctanoyl-CoA <=> (S)-3-hydroxyoctanoyl-CoA + NAD(+) | intracellular | 1.1.1.211, 1.1.1.35 | Sputcn32_0013 or Sputcn32_2459 | -
(S)-Hydroxyoctanoyl-CoA hydro-lyase | H2O + trans-oct-2-enoyl-CoA <=> (S)-3-hydroxyoctanoyl-CoA | intracellular | 4.2.1.17, 4.2.1.74 | Sputcn32_0013 or Sputcn32_2459 | -
(S)-hydroxydecanoyl-CoA:NAD+ oxidoreductase | H(+) + NADH(2-) + 3-oxodecanoyl-CoA <=> (S)-3-hydroxydecanoyl-CoA + NAD(+) | intracellular | 1.1.1.211, 1.1.1.35 | Sputcn32_0013 or Sputcn32_2459 | -
(S)-Hydroxydecanoyl-CoA hydro-lyase | H2O + trans-dec-2-enoyl-CoA <=> (S)-3-hydroxydecanoyl-CoA | intracellular | 4.2.1.17, 4.2.1.74 | Sputcn32_0013 or Sputcn32_2459 or MetaCyc_GHAP_779_MONOMER or MetaCyc_GHAP_1425_MONOMER or MetaCyc_GHAP_1761_MONOMER | -
(S)-3-hydroxydodecanoyl-CoA:NAD+ oxidoreductase | H(+) + NADH(2-) + 3-oxolauroyl-CoA <=> (S)-3-hydroxylauroyl-CoA + NAD(+) | intracellular | 1.1.1.211, 1.1.1.35 | Sputcn32_0013 or Sputcn32_2459 | -
(S)-3-Hydroxydodecanoyl-CoA hydro-lyase | H2O + trans-dodec-2-enoyl-CoA(4-) <=> (S)-3-hydroxylauroyl-CoA | intracellular | 4.2.1.17, 4.2.1.74 | Sputcn32_0013 or Sputcn32_2459 | -
primary_alcohol:NAD+ oxidoreductase | H(+) + NADH(2-) + aldehyde <=> NAD(+) + a primary alcohol | intracellular | 1.1.1.1, 1.1.1.71 | Sputcn32_1244 or Sputcn32_1811 or Sputcn32_2174 or MetaCyc_GHAP_1857_MONOMER or MetaCyc_GHAP_2235_MONOMER or MetaCyc_GHAP_2564_MONOMER or MetaCyc_GHAP_3357_MONOMER or MetaCyc_GHAP_3545_MONOMER or MetaCyc_GHAP_3644_MONOMER | -
(S)-3-Hydroxytetradecanoyl-CoA:NAD+ oxidoreductase | H(+) + NADH(2-) + 3-oxotetradecanoyl-CoA <=> (S)-3-hydroxytetradecanoyl-CoA + NAD(+) | intracellular | 1.1.1.211, 1.1.1.35 | Sputcn32_0013 or Sputcn32_2459 | -
(S)-3-Hydroxytetradecanoyl-CoA hydro-lyase | H2O + trans-tetradec-2-enoyl-CoA <=> (S)-3-hydroxytetradecanoyl-CoA | intracellular | 4.2.1.17, 4.2.1.74 | Sputcn32_0013 or Sputcn32_2459 | -
Aldehyde:NAD+ oxidoreductase | H2O + aldehyde + NAD(+) <=> 2 H(+) + NADH(2-) + fatty acid anion | intracellular | 1.2.1.3, 1.2.1.5 | Sputcn32_0364 or MetaCyc_GHAP_203_MONOMER or MetaCyc_GHAP_3051_MONOMER or MetaCyc_GHAP_3087_MONOMER or MetaCyc_GHAP_372_MONOMER or MetaCyc_GHAP_1107_MONOMER | -
Decanoyl-CoA:(acceptor) 2,3-oxidoreductase | H(+) + FADH2 + trans-dec-2-enoyl-CoA <=> H(+) + decanoyl-CoA + FAD | intracellular | 1.3.3.6, 1.3.8.7, 1.3.8.8, 1.3.99.-, 1.3.99.13, 1.3.99.3 | Sputcn32_1791 | -
Decanoyl-CoA:acetyl-CoA C-acyltransferase | CoA + 3-oxolauroyl-CoA <=> acetyl-CoA(4-) + decanoyl-CoA | intracellular | 2.3.1.155, 2.3.1.16, 2.3.1.9 | Sputcn32_0012 or Sputcn32_2460 | -
butanoyl-CoA:acetyl-CoA C-butanoyltransferase | CoA + 3-oxohexanoyl-CoA <=> acetyl-CoA(4-) + butanoyl-CoA | intracellular | 2.3.1.155, 2.3.1.16, 2.3.1.9 | Sputcn32_1397 or Sputcn32_0012 or Sputcn32_2460 | -
Hexanoyl-CoA:acetyl-CoA C-acyltransferase | CoA + 3-oxooctanoyl-CoA <=> acetyl-CoA(4-) + hexanoyl-CoA | intracellular | 2.3.1.155, 2.3.1.16, 2.3.1.9 | Sputcn32_0012 or Sputcn32_2460 | -
Octanoyl-CoA:acetyl-CoA C-acyltransferase | CoA + 3-oxodecanoyl-CoA <=> acetyl-CoA(4-) + octanoyl-CoA(4-) | intracellular | 2.3.1.155, 2.3.1.16, 2.3.1.9 | Sputcn32_0012 or Sputcn32_2460 | -
Lauroyl-CoA:acetyl-CoA C-acyltransferase | CoA + 3-oxotetradecanoyl-CoA <=> acetyl-CoA(4-) + lauroyl-CoA(4-) | intracellular | 2.3.1.155, 2.3.1.16, 2.3.1.9 | Sputcn32_0012 or Sputcn32_2460 | -
myristoyl-CoA:acetylCoA C-myristoyltransferase | CoA + 3-oxopalmitoyl-CoA(4-) <=> acetyl-CoA(4-) + myristoyl-CoA(4-) | intracellular | 2.3.1.155, 2.3.1.16, 2.3.1.9 | Sputcn32_0012 or Sputcn32_2460 | -
Acetyl-CoA:acetyl-CoA C-acetyltransferase | CoA + acetoacetyl-CoA(4-) <=> 2 acetyl-CoA(4-) | intracellular | 2.3.1.16, 2.3.1.9 | Sputcn32_1397 | -
Tetradecanoyl-CoA:(acceptor) 2,3-oxidoreductase | H(+) + myristoyl-CoA(4-) + FAD <=> H(+) + FADH2 + trans-tetradec-2-enoyl-CoA | intracellular | 1.3.3.6, 1.3.8.7, 1.3.8.8, 1.3.8.9, 1.3.99.-, 1.3.99.13, 1.3.99.3 | Sputcn32_1791 | -
Lauroyl-CoA:(acceptor) 2,3-oxidoreductase | H(+) + lauroyl-CoA(4-) + FAD <=> H(+) + FADH2 + trans-dodec-2-enoyl-CoA(4-) | intracellular | 1.3.3.6, 1.3.8.7, 1.3.8.8, 1.3.99.-, 1.3.99.13, 1.3.99.3 | Sputcn32_1791 | -
Octanoyl-CoA:oxygen 2-oxidoreductase | H(+) + octanoyl-CoA(4-) + FAD <=> H(+) + FADH2 + trans-oct-2-enoyl-CoA | intracellular | 1.3.3.6, 1.3.8.7, 1.3.8.8, 1.3.99.-, 1.3.99.13, 1.3.99.3 | Sputcn32_1791 | -
Hexanoyl-CoA:(acceptor) 2,3-oxidoreductase | H(+) + FADH2 + trans-hex-2-enoyl-CoA <=> H(+) + hexanoyl-CoA + FAD | intracellular | 1.3.3.6, 1.3.8.1, 1.3.8.7, 1.3.8.8, 1.3.99.-, 1.3.99.13, 1.3.99.2, 1.3.99.3 | Sputcn32_1791 | -
Butanoyl-CoA:oxygen 2-oxidoreductase | H(+) + crotonoyl-CoA(4-) + FADH2 <=> H(+) + butanoyl-CoA + FAD | intracellular | 1.3.3.6, 1.3.8.1, 1.3.8.7, 1.3.99.-, 1.3.99.2, 1.3.99.3 | Sputcn32_1791 | -
cis,cis-3,6-Dodecadienoyl-CoA delta3-cis-delta2-trans-isomerase | trans,cis-Lauro-2,6-dienoyl-CoA <=> cis,cis-3,6-Dodecadienoyl-CoA | intracellular | 5.3.3.8 | Sputcn32_0013 or Sputcn32_2459 | -
Palmitate:CoA ligase (AMP-forming) | diphosphate(3-) + AMP + palmitoyl-CoA <=> palmitate + CoA + ATP | intracellular | 6.2.1.12, 6.2.1.3 | Sputcn32_0061 or Sputcn32_0970 or Sputcn32_1761 | -

Genes: Sputcn32_1791, Sputcn32_0013, Sputcn32_2459, MetaCyc_GHAP_779_MONOMER, MetaCyc_GHAP_1425_MONOMER, MetaCyc_GHAP_1761_MONOMER, MetaCyc_GHAP_2526_MONOMER, Sputcn32_1397, Sputcn32_0012, Sputcn32_2460, Sputcn32_1244, Sputcn32_1811, Sputcn32_2174, MetaCyc_GHAP_1857_MONOMER, MetaCyc_GHAP_2235_MONOMER, MetaCyc_GHAP_2564_MONOMER, MetaCyc_GHAP_3357_MONOMER, MetaCyc_GHAP_3545_MONOMER, MetaCyc_GHAP_3644_MONOMER, Sputcn32_0364, MetaCyc_GHAP_203_MONOMER, MetaCyc_GHAP_3051_MONOMER, MetaCyc_GHAP_3087_MONOMER, MetaCyc_GHAP_372_MONOMER, MetaCyc_GHAP_1107_MONOMER, Sputcn32_0061, Sputcn32_0970, Sputcn32_1761